Pectin degradation in Niastella vici

Class: Glycan metabolism. Proteins placed by automatic annotation (unreviewed entries).

Sub-pathway: 2-dehydro-3-deoxy-D-gluconate from pectin
Step 1 of 5: pectinesterase (EC 3.1.1.11). Genes: A3860_35175 (A0A1V9FNT7), A3860_20490 (A0A1V9G176), A3860_15140 (A0A1V9G5U4)
  [(1->4)-alpha-D-galacturonosyl methyl ester](n) + n H2O = [(1->4)-alpha-D-galacturonosyl](n) + n methanol + n H(+) [RHEA:22380]
Step 4 of 5: 5-dehydro-4-deoxy-D-glucuronate isomerase (EC 5.3.1.17). Genes: kduI (A3860_26160, A0A1V9FWQ1)
  5-dehydro-4-deoxy-D-glucuronate = 3-deoxy-D-glycero-2,5-hexodiulosonate [RHEA:23896]
